ABC transporters - Thermotoga maritima MSB8
KEGG pathway tmm02010
Organism: Thermotoga maritima MSB8 (Prokaryotes > Bacteria > Thermotogota > Thermotoga)
The steps and any description are KEGG's general ones. This genome's genes are matched to them by orthology.
Class: Environmental Information Processing > Membrane transport

## Interactions and regulation (reference wiring, genes placed by orthology)
Orthophosphate is linked to the complex of Tmari_1266 [pstB] + Tmari_1267 [pstA] + Tmari_1268 [pstC] + Tmari_1269 [pstS] (relation type not given).
Spermidine/Putrescine is linked to the complex of Tmari_1383 [potA] + Tmari_1384 [potB] + Tmari_1385 [potC] + Tmari_1382 [potD] (relation type not given).
L-Arginine/L-Lysine/L-Histidine is linked to the complex of Tmari_0592 [artP] + Tmari_0591 [artQ] + Tmari_0590 [artR] (relation type not given).
Lipopolysaccharide is linked to Tmari_1058 [lptB] (relation type not given).
Maltose/Maltodextrin is linked to the complex of Tmari_1281 [msmX]/Tmari_1239 [msmX] + Tmari_1845 [malG]/Tmari_1209 [malG] + Tmari_1846 [malF]/Tmari_1210 [malF] + Tmari_1847 [malE]/Tmari_1211 [malE] (relation type not given).
Galactose oligosaccharide/Cyclomaltodextrin/Maltodextrin is linked to Tmari_1281 [msmX]/Tmari_1239 [msmX] (relation type not given).
L-Valine/L-Leucine/L-Isoleucine is linked to the complex of Tmari_1145 [livF] + Tmari_1144 [livG] + Tmari_1143 [livM] + Tmari_1142 [livH] + Tmari_1141 [livK] (relation type not given).
Melibiose/Raffinose/Isomaltotriose is linked to Tmari_1281 [msmX]/Tmari_1239 [msmX] (relation type not given).
Mannitol/D-Sorbitol is linked to Tmari_1281 [msmX]/Tmari_1239 [msmX] (relation type not given).
Sucrose/Maltose/alpha,alpha-Trehalose is linked to Tmari_1281 [msmX]/Tmari_1239 [msmX] (relation type not given).
Digalacturonate is linked to the complex of Tmari_0427 [aguG] + Tmari_0428 [aguF] + Tmari_0429 [aguE] (relation type not given).
Oligopeptide is linked to the complex of Tmari_1758 [oppF] + Tmari_1757 [oppD] + Tmari_1756 [oppC] + Tmari_1755 [oppB] + Tmari_1754 [oppA] (relation type not given).
alpha,alpha-Trehalose/Maltose is linked to the complex of Tmari_1859 [thuG] + Tmari_1860 [thuF] + Tmari_1861 [thuE] (relation type not given).
Cellobiose is linked to Tmari_1281 [msmX]/Tmari_1239 [msmX] (relation type not given).
Chitobiose is linked to the complex of Tmari_0813 [chiG] + Tmari_0812 [chiF] + Tmari_0811 [chiE] (relation type not given).
alpha-1,5-L-Arabinobiose/alpha-1,5-L-Arabinotriose/alpha-1,5-L-Arabinotetraose is linked to Tmari_1281 [msmX]/Tmari_1239 [msmX] (relation type not given).
Chitobiose is linked to Tmari_1281 [msmX]/Tmari_1239 [msmX] (relation type not given).
D-Glucose/D-Mannose is linked to Tmari_1281 [msmX]/Tmari_1239 [msmX] (relation type not given).
Adenosine/Inosine/Uridine is linked to the complex of Tmari_0099 [bmpA] + Tmari_0102 [nupC] + Tmari_0100 [nupA] + Tmari_0101 [nupB] (relation type not given).
Zinc cation is linked to the complex of Tmari_0122 [znuC] + Tmari_0123 [znuB] + Tmari_0121 [znuA] (relation type not given).
AI-2/D-Ribose/D-Xylose is linked to the complex of Tmari_0112 [rbsA]/Tmari_0958 [rbsA]/Tmari_1856 [rbsA] + Tmari_0109 [rbsC]/Tmari_0957 [rbsC]/Tmari_1857 [rbsC] + Tmari_0111 [rbsB]/Tmari_0960 [rbsB]/Tmari_1858 [rbsB] (relation type not given).
Biotin is linked to Tmari_0800 [bioY] (relation type not given).
Biotin is linked to the complex of Tmari_1883 [ecfT] + Tmari_1672 [ecfA1] + Tmari_0800 [bioY] + Tmari_0220 [ecfA2] (relation type not given).
sn-Glycerol 3-phosphate is linked to the complex of Tmari_1128 [ugpE] + Tmari_1127 [ugpA] + Tmari_1126 [ugpB] (relation type not given).
Inositol 1-phosphate is linked to the complex of Tmari_0418 [inoK] + Tmari_0417 [inoG] + Tmari_0416 [inoF] + Tmari_0415 [inoE] (relation type not given).

## Genes
Tmari_1382: ABC transporter, periplasmic spermidine putrescine-binding protein PotD [K11069]
Tmari_1385: Spermidine Putrescine ABC transporter permease component potC [K11070]
Tmari_1384: Spermidine Putrescine ABC transporter permease component PotB [K11071]
Tmari_1383: Putrescine transport ATP-binding protein PotA [K11072; EC 7.6.2.11]
Tmari_1847: Maltose/maltodextrin ABC transporter, substrate binding periplasmic protein MalE [K10108]
Tmari_1211: Maltose/maltodextrin ABC transporter, substrate binding periplasmic protein MalE [K10108]
Tmari_1846: Maltose/maltodextrin ABC transporter, permease protein MalF [K10109]
Tmari_1210: Maltose/maltodextrin ABC transporter, permease protein MalF [K10109]
Tmari_1845: Maltose/maltodextrin ABC transporter, permease protein MalG [K10110]
Tmari_1209: Maltose/maltodextrin ABC transporter, permease protein MalG [K10110]
Tmari_1281: Maltose/maltodextrin transport ATP-binding protein MalK; Multiple sugar ABC transporter, ATP-binding protein [K10112; EC 7.5.2.-]
Tmari_1239: sugar-binding transport ATP-binding protein [K10112; EC 7.5.2.-]
Tmari_0429: N-Acetyl-D-glucosamine ABC transport system, sugar-binding protein [K17241]
Tmari_0428: Multiple sugar ABC transporter, membrane-spanning permease protein MsmF [K17242]
Tmari_0427: binding-protein-dependent transport systems inner membrane component [K17243]
Tmari_1861: putative beta-glucosides ABC transporter, substrate binding protein [K10236]
Tmari_1860: putative beta-glucosides ABC transporter, permease protein 1 [K10237]
Tmari_1859: putative beta-glucosides ABC transporter, permease protein 2 [K10238]
Tmari_0811: Chitobiose ABC transport system, sugar-binding protein [K17244]
Tmari_0812: Chitobiose ABC transport system, permease protein 1 [K17245]
Tmari_0813: Chitobiose ABC transport system, permease protein 2 [K17246]
Tmari_0099: hypothetical protein [K07335]
Tmari_0101: Sugar ABC transporter, permease protein [K23535]
Tmari_0102: Sugar ABC transporter, permease protein [K23536]
Tmari_0100: sugar ABC transporter, ATP-binding protein [K23537]
Tmari_0111: putative beta-xyloside ABC transporter, substrate-binding component [K10439]
Tmari_0960: Ribose ABC transport system, periplasmic ribose-binding protein RbsB [K10439]
Tmari_1858: putative beta-xyloside ABC transporter, substrate-binding component [K10439]
Tmari_0109: Monosaccharide-transporting ATPase [K10440]
Tmari_0957: Ribose ABC transport system, permease protein RbsC [K10440]
Tmari_1857: putative beta-xyloside ABC transporter, permease component [K10440]
Tmari_0112: D-xylose transport ATP-binding protein XylG [K10441; EC 7.5.2.7]
Tmari_0958: Ribose ABC transport system, ATP-binding protein RbsA [K10441; EC 7.5.2.7]
Tmari_1856: putative beta-xyloside ABC transporter, ATP-binding component [K10441; EC 7.5.2.7]
Tmari_0961: Ribose ABC transport system, high affinity permease RbsD [K06726; EC 5.4.99.62]
Tmari_0415: myo-inositol ABC transporter, periplasmic sugar-binding protein InoE [K17237]
Tmari_0416: myo-inositol ABC transporter, permease protein InoF [K17238]
Tmari_0417: myo-inositol ABC transporter, permease protein InoG [K17239]
Tmari_0418: myo-inositol ABC transporter, ATP-binding protein InoL [K17240]
Tmari_1126: Glycerol-3-phosphate ABC transporter, periplasmic glycerol-3-phosphate-binding protein [K05813]
Tmari_1127: SN-glycerol-3-phosphate transport system permease protein UgpA [K05814]
Tmari_1128: SN-glycerol-3-phosphate transport system permease protein UgpE [K05815]
Tmari_1269: Phosphate ABC transporter, periplasmic phosphate-binding protein PstS [K02040]
Tmari_1268: Phosphate transport system permease protein PstC [K02037]
Tmari_1267: Phosphate transport system permease protein PstA [K02038]
Tmari_1266: Phosphate transport ATP-binding protein PstB [K02036; EC 7.3.2.1]
Tmari_0592: Amino acid ABC transporter, periplasmic amino acid-binding protein [K23059]
Tmari_0591: Amino acid ABC transporter, permease protein [K17077]
Tmari_0590: amino acid ABC transporter, ATP-binding protein [K23060; EC 7.4.2.1]
Tmari_1141: Branched-chain amino acid ABC transporter, amino acid-binding protein [K01999]
Tmari_1142: High-affinity branched-chain amino acid transport system permease protein LivH [K01997]
Tmari_1143: Branched-chain amino acid transport system permease protein LivM [K01998]
Tmari_1144: Branched-chain amino acid transport ATP-binding protein LivG [K01995]
Tmari_1145: Branched-chain amino acid transport ATP-binding protein LivF [K01996]
Tmari_1754: Oligopeptide ABC transporter, periplasmic oligopeptide-binding protein OppA [K15580]
Tmari_1755: Oligopeptide transport system permease protein OppB [K15581]
Tmari_1756: Oligopeptide transport system permease protein OppC [K15582]
Tmari_1757: Oligopeptide transport ATP-binding protein OppD [K15583]
Tmari_1758: Oligopeptide transport ATP-binding protein OppF [K10823]
Tmari_0121: Zinc ABC transporter, periplasmic-binding protein ZnuA [K09815]
Tmari_0123: Zinc ABC transporter, inner membrane permease protein ZnuB [K09816]
Tmari_0122: Zinc ABC transporter, ATP-binding protein ZnuC [K09817; EC 7.2.2.20]
Tmari_0800: Substrate-specific component BioY of biotin ECF transporter [K03523]
Tmari_1883: hypothetical protein [K16785]
Tmari_1672: ATPase component of general energizing module of ECF transporters [K16786; EC 7.-.-.-]
Tmari_0220: ATPase component of general energizing module of ECF transporters [K16787; EC 7.-.-.-]
Tmari_1058: ABC transporter, ATP-binding protein [K06861; EC 7.5.2.5]
Tmari_1261: ABC transporter, ATP-binding protein [K18889]
Tmari_0040: ABC transporter, ATP-binding protein [K18890]
Tmari_0285: Lipid A export ATP-binding/permease protein MsbA [K18887]
Tmari_0286: Lipid A export ATP-binding/permease protein MsbA [K18888]
